A KEGG organism pathway
Organism: Neoundibacterium parvum (Prokaryotes > Bacteria > Betaproteobacteria > Neoundibacterium)
Genes are placed on KEGG's reference pathway by orthology. The organism may not use every step.

Interactions and regulation (reference wiring, genes placed by orthology):
EJN92_13300 [MMAB] activates Cob(II)alamin by binding.

Genes:
EJN92_13300: cob(I)yrinic acid a,c-diamide adenosyltransferase [K00798; EC 2.5.1.17]
EJN92_09305: methionine synthase [K00548; EC 2.1.1.13]

The pathway described above: Cobalamin transport and metabolism - Neoundibacterium parvum
KEGG pathway upv04980
Class: Organismal Systems > Digestive system
